Menaquinone biosynthesis in Polynucleobacter kasalickyi

Class: Quinol/quinone metabolism. Proteins placed by automatic annotation (unreviewed entries).

Sub-pathway: menaquinol from 1,4-dihydroxy-2-naphthoate
Step 2 of 2: demethylmenaquinone methyltransferase (EC 2.1.1.163); 2-methoxy-6-polyprenyl-1,4-benzoquinol methylase (EC 2.1.1.201). Genes: ubiE (SAMN06296008_103244, A0A1W1YPR3)
  a 2-demethylmenaquinol + S-adenosyl-L-methionine = a menaquinol + S-adenosyl-L-homocysteine + H(+) [RHEA:42640]
  a 2-methoxy-6-(all-trans-polyprenyl)benzene-1,4-diol + S-adenosyl-L-methionine = a 5-methoxy-2-methyl-3-(all-trans-polyprenyl)benzene-1,4-diol + S-adenosyl-L-homocysteine + H(+) [RHEA:28286]
